Ubiquinone biosynthesis in Eubacterium callanderi KIST612

Genome GCF_000152245.2 (Clostridia); 2 of 9 orthologous groups present.

- AarF, Probable protein kinase of UbiI (COG0661): ELI_RS01990 (WP_013378792.1, 553 aa)
- UbiG, 2-polyprenyl-6-hydroxyphenol methylase (COG2227; EC 2.1.1.222): ELI_RS06815 (WP_013379862.1, 282 aa), ELI_RS09200 (WP_013380420.1, 262 aa), ELI_RS17640 (WP_013382191.1, 279 aa), ELI_RS17845 (WP_013382244.1, 380 aa), ELI_RS19035 (WP_013382512.1, 293 aa)
  a 3-(all-trans-polyprenyl)benzene-1,2-diol + S-adenosyl-L-methionine = a 2-methoxy-6-(all-trans-polyprenyl)phenol + S-adenosyl-L-homocysteine + H(+)
Not found in this genome: UbiC (COG3161), UbiA (COG0382), UbiD (COG0043), UbiX (COG0163), UbiH (COG0654), COQ7 (COG2941), COQ4 (COG5031)
